Multi-process regulation > phosphatidylinositol and inositol phosphate system > biosynthesis > phosphatidylinositol kinase activities > phosphatidylinositol 3-kinase (VPS34)
Chlamydomonas reinhardtii, MapMan bin assignment (PLAZA 5.0)

Identifier: 27.5.1.4.1
Parent bin: Multi-process regulation > phosphatidylinositol and inositol phosphate system > biosynthesis > phosphatidylinositol kinase activities

Genes assigned to this bin (1):
- CHLRE_01g035500v5 (uncharacterized protein)
